Chorismate biosynthesis in Vibrio scophthalmi

Class: Metabolic intermediate biosynthesis. Proteins placed by automatic annotation (unreviewed entries).

Sub-pathway: chorismate from D-erythrose 4-phosphate and phosphoenolpyruvate
Step 1 of 7: 3-deoxy-7-phosphoheptulonate synthase (EC 2.5.1.54). Genes: aroF (VSVS05_01280, A0A1B1NNV8), VSVS05_02222 (A0A1C7FE74), VSVS05_03697 (A0A1C7FGZ8)
  D-erythrose 4-phosphate + phosphoenolpyruvate + H2O = 7-phospho-2-dehydro-3-deoxy-D-arabino-heptonate + phosphate [RHEA:14717]
Step 2 of 7: 3-dehydroquinate synthase (EC 4.2.3.4). Genes: aroB (VSVS05_02548, A0A1C7FCF8)
  7-phospho-2-dehydro-3-deoxy-D-arabino-heptonate = 3-dehydroquinate + phosphate [RHEA:21968]
Step 3 of 7: 3-dehydroquinate dehydratase (EC 4.2.1.10). Genes: aroQ (VSVS05_00019, A0A1B1NSP1)
  3-dehydroquinate = 3-dehydroshikimate + H2O [RHEA:21096]
Step 4 of 7: shikimate dehydrogenase (NADP(+)) (EC 1.1.1.25). Genes: aroE (VSVS05_02745, A0A1B1NK43)
  shikimate + NADP(+) = 3-dehydroshikimate + NADPH + H(+) [RHEA:17737]
Step 5 of 7: shikimate kinase (EC 2.7.1.71). Genes: aroK (VSVS05_02549, A0A1B1NKK1)
  shikimate + ATP = 3-phosphoshikimate + ADP + H(+) [RHEA:13121]
Step 6 of 7: 3-phosphoshikimate 1-carboxyvinyltransferase (EC 2.5.1.19). Genes: aroA (VSVS05_00784, A0A1C7F7H0)
  3-phosphoshikimate + phosphoenolpyruvate = 5-O-(1-carboxyvinyl)-3-phosphoshikimate + phosphate [RHEA:21256]
Step 7 of 7: chorismate synthase (EC 4.2.3.5). Genes: aroC (VSVS05_00686, A0A1B1NQL7)
  5-O-(1-carboxyvinyl)-3-phosphoshikimate = chorismate + phosphate [RHEA:21020]
